One subsystem of EMBL GEMs Desulfovibrio brasiliensis JCM 12178, a genome-scale metabolic model of Desulfovibrio brasiliensis JCM 12178: 36 reactions and 18 genes.
The model file names no subsystems; reactions are grouped by the subsystem or pathway that their identifiers have in BiGG, VMH, KEGG or MetaCyc, so a group may be only a fragment of its pathway.

- Calcium [cytosol] + Sodium [periplasm] <=> Sodium [cytosol] + Calcium [periplasm]. Calcium / sodium antiporter (1:1), encoded by WP_054652970.1.
- H+ [cytosol] + 2 Chloride [periplasm] => 2 Chloride [cytosol] + H+ [periplasm]. Chloride transport out via proton antiport (2:1) (periplasm), no gene assigned.
- ATP [cytosol] + H2O [cytosol] + Fe-enterobactin [periplasm] => ADP [cytosol] + Fe-enterobactin [cytosol] + H+ [cytosol] + Phosphate [cytosol]. Fe-enterobactin transport via ABC system (periplasm) (EC 3.6.3.34), no gene assigned.
- FADH2 + 2 Fe-enterobactin => 2 Enterochelin + FAD + 2 Fe2+ + 2 H+ in the cytosol. Fe-enterobactin reduction (Fe(III)-unloading), no gene assigned.
- Fe2+ [cytosol] + H+ [periplasm] => H+ [cytosol] + Fe2+ [periplasm]. Iron (Fe+2) transport out via proton antiport (periplasm), encoded by WP_054651659.1.
- Fe2+ [periplasm] => Fe2+ [cytosol]. Iron (+2) transport in via permease (no H+), encoded by WP_054653026.1.
- Enterochelin [periplasm] + H+ [periplasm] => H+ [cytosol] + Enterochelin [extracellular space]. Enterochelin transport (secretion periplasm), no gene assigned.
- ATP [cytosol] + H2O [cytosol] + Hg2+ [cytosol] => ADP [cytosol] + H+ [cytosol] + Phosphate [cytosol] + Hg2+ [periplasm]. Mercury (Hg+2) ABC transporter (periplasm), encoded by WP_054649088.1.
- Hg2+ [cytosol] + H+ [periplasm] => H+ [cytosol] + Hg2+ [periplasm]. Mercury (Hg+2) transport out via proton antiport (periplasm), encoded by WP_054651659.1.
- ATP [cytosol] + H2O [cytosol] + Magnesium [periplasm] => ADP [cytosol] + H+ [cytosol] + Magnesium [cytosol] + Phosphate [cytosol]. Magnesium (Mg+2) ABC transporter (ubtake, periplasm) (EC 3.6.3.2), encoded by WP_054651577.1.
- 2 Sodium [cytosol] + 3 H+ [periplasm] => 3 H+ [cytosol] + 2 Sodium [periplasm]. Sodium proton antiporter (H:NA is 1.5) (periplasm), encoded by WP_054648389.1.
- Sodium [cytosol] + H+ [periplasm] => H+ [cytosol] + Sodium [periplasm]. Sodium transport out via proton antiport (cytoplasm to periplasm), encoded by WP_054649405.1 or WP_054650364.1 or WP_083465739.1.
- Ammonium [periplasm] <=> Ammonium [cytosol]. Ammonia reversible transport (periplasm), spontaneous (no gene).
- ATP [cytosol] + H2O [cytosol] + Salmochelin-S4-Fe-III [periplasm] => ADP [cytosol] + H+ [cytosol] + Phosphate [cytosol] + Salmochelin-S4-Fe-III [cytosol]. Salmochelin S4 Fe III transport via ABC system periplasm, no gene assigned.
- FADH2 + 2 Salmochelin-S4-Fe-III => FAD + 2 Fe2+ + 2 H+ + 2 Salmochelin-S4 in the cytosol. Salmochelin S4 Fe III reduction Fe III unloading, no gene assigned.
- H+ [periplasm] + Salmochelin-S4 [periplasm] => H+ [cytosol] + Salmochelin-S4 [extracellular space]. Salmochelin S4 transport secretion periplasm, no gene assigned.
- H+ [periplasm] + Sulfate [periplasm] => H+ [cytosol] + Sulfate [cytosol]. Sulfate transport in via proton symport (periplasm to cytoplasm), no gene assigned.
- ATP [cytosol] + Cadmium [cytosol] + H2O [cytosol] => ADP [cytosol] + H+ [cytosol] + Phosphate [cytosol] + Cadmium [periplasm]. Cadmium (Cd+2) ABC transporter (periplasm) (EC 3.6.3.46), encoded by WP_054649088.1.
- Cadmium [periplasm] => Cadmium [cytosol]. Cadmium (+2) transport in via permease (no H+), encoded by WP_054653026.1.
- Cadmium [cytosol] + H+ [periplasm] => H+ [cytosol] + Cadmium [periplasm]. Cadmium (Cd+2) transport out via proton antiport (periplasm), encoded by WP_054651659.1.
- ATP [cytosol] + Co2+ [cytosol] + H2O [cytosol] => ADP [cytosol] + H+ [cytosol] + Phosphate [cytosol] + Co2+ [periplasm]. Cobalt (Co+2) ABC transporter (periplasm), encoded by WP_054649088.1.
- Co2+ [periplasm] => Co2+ [cytosol]. Cobalt transport in via permease (no H+), encoded by WP_054653026.1.
- Co2+ [cytosol] + H+ [periplasm] => H+ [cytosol] + Co2+ [periplasm]. Cobalt (Co+2) transport out via proton antiport (periplasm), encoded by WP_054651659.1.
- ATP [cytosol] + Cu2+ [cytosol] + H2O [cytosol] => ADP [cytosol] + H+ [cytosol] + Phosphate [cytosol] + Cu2+ [periplasm]. Copper (Cu+2) ABC transporter (periplasm) (EC 3.6.3.4), encoded by WP_054649088.1.
- Cu2+ [periplasm] => Cu2+ [cytosol]. Copper transport in via permease (no H+), encoded by WP_054653026.1.
- H+ [periplasm] + Potassium [periplasm] => H+ [cytosol] + Potassium [cytosol]. Potassium transport in via proton symport (periplasm), encoded by WP_054648053.1 or WP_083465810.1 or (WP_054648008.1 and WP_054648009.1 and WP_083465789.1).
- Potassium [cytosol] + H+ [periplasm] => H+ [cytosol] + Potassium [periplasm]. Potassium transport out via proton antiport (periplasm), encoded by WP_054650364.1 or WP_054652259.1.
- Mn2+ [cytosol] + H+ [periplasm] => H+ [cytosol] + Mn2+ [periplasm]. Manganese (Mn+2) transport out via proton antiport (periplasm), encoded by WP_054651659.1.
- Mn2+ [periplasm] => Mn2+ [cytosol]. Manganese transport in via permease (no H+), encoded by WP_054653026.1.
- ATP [cytosol] + H2O [cytosol] + Nickel [cytosol] => ADP [cytosol] + H+ [cytosol] + Phosphate [cytosol] + Nickel [periplasm]. Nickle (Ni+2) ABC transporter (periplasm) (EC 3.6.3.24), encoded by WP_054649088.1.
- Nickel [periplasm] => Nickel [cytosol]. Nickel (+2) transport in via permease (no H+), no gene assigned.
- Nickel [cytosol] + H+ [periplasm] => H+ [cytosol] + Nickel [periplasm]. Nickle (Ni+2) transport out via proton antiport (periplasm), encoded by WP_054651659.1.
- ATP [cytosol] + H2O [cytosol] + Zinc [cytosol] => ADP [cytosol] + H+ [cytosol] + Phosphate [cytosol] + Zinc [periplasm]. Zinc (Zn+2) ABC transporter, efflux (periplasm) (EC 3.6.3.5), encoded by WP_054649088.1.
- Zinc [periplasm] => Zinc [cytosol]. Zinc transport in via permease (no H+), encoded by WP_054653026.1.
- Zinc [cytosol] + H+ [periplasm] => H+ [cytosol] + Zinc [periplasm]. Zinc (Zn+2) transport out via proton antiport (periplasm), encoded by WP_054651659.1.
- ATP [cytosol] + H2O [cytosol] + Zinc [periplasm] => ADP [cytosol] + H+ [cytosol] + Phosphate [cytosol] + Zinc [cytosol]. Zinc (Zn+2) transport via ABC system (periplasm) (EC 3.6.3.5), encoded by WP_054649054.1 and WP_054653032.1 and WP_083465725.1.

Genes: WP_054652970.1, WP_054649088.1, WP_054651659.1, WP_054653026.1, WP_054648053.1, WP_083465810.1, WP_054648008.1, WP_054648009.1, WP_083465789.1, WP_054650364.1, WP_054652259.1, WP_054651577.1, WP_054648389.1, WP_054649405.1, WP_083465739.1, WP_054649054.1, WP_054653032.1, WP_083465725.1

Subsystem: Inorganic Ion Transport and Metabolism